EMBL GEMs Avibacterium paragallinarum JF4211: Alanine and Aspartate Metabolism
Organism: Avibacterium paragallinarum JF4211
7 reactions and 8 genes.
The model file names no subsystems; reactions are grouped by the subsystem or pathway that their identifiers have in BiGG, VMH, KEGG or MetaCyc, so a group may be only a fragment of its pathway.

1. Alanine racemase (ALAR), EC 5.1.1.1
   L-Alanine <-> D-Alanine  (cytosol)
   Genes: WP_017805760.1

2. L-alanine transaminase (ALATA_L), EC 2.6.1.2
   2-Oxoglutarate + L-Alanine <-> L-Glutamate + Pyruvate  (cytosol)
   Genes: WP_017806013.1

3. Aspartate transaminase (ASPTA), EC 2.6.1.1
   2-Oxoglutarate + L-Aspartate <-> L-Glutamate + Oxaloacetate  (cytosol)
   Genes: WP_017805736.1

4. Aspartate semialdehyde dehydrogenase  irreversible (ASADi), EC 1.2.1.11
   4-Phospho-L-aspartate + H+ + Nicotinamide adenine dinucleotide phosphate - reduced -> L-Aspartate 4-semialdehyde + Nicotinamide adenine dinucleotide phosphate + Phosphate  (cytosol)
   Genes: WP_017805142.1

5. L-asparaginase (ASNN), EC 3.5.1.38
   L-Asparagine + H2O -> L-Aspartate + Ammonium  (cytosol)
   Genes: WP_017805363.1 or WP_021723837.1

6. Asparagine synthetase (ASNS2), EC 6.3.1.1
   L-Aspartate + ATP + Ammonium -> AMP + L-Asparagine + H+ + Diphosphate  (cytosol)
   Genes: asnA

7. L-aspartase (ASPT), EC 4.3.1.1
   L-Aspartate -> Fumarate + Ammonium  (cytosol)
   Genes: WP_081603110.1

Genes: WP_017805760.1, WP_017806013.1, WP_017805142.1, WP_017805363.1, WP_021723837.1, asnA, WP_081603110.1, WP_017805736.1